Galactose metabolism in Aureimonas flava

Class: Carbohydrate metabolism. Proteins placed by automatic annotation (unreviewed entries).

Member: UDP-glucose 4-epimerase (EC 5.1.3.2). Genes: galE (D3218_03565, A0A3A1WNU7)
  UDP-alpha-D-glucose = UDP-alpha-D-galactose [RHEA:22168]
